Organism: Streptomyces triticirhizae. Proteins placed by automatic annotation (unreviewed entries).

Member: 3-hydroxyacyl-CoA dehydrogenase (EC 1.1.1.35). Genes: EBN88_23095 (A0A3M2LB35), EBN88_18445 (A0A3M2LJN8)
  a (3S)-3-hydroxyacyl-CoA + NAD(+) = a 3-oxoacyl-CoA + NADH + H(+) [RHEA:22432]

Pathway: fatty acid beta-oxidation (lipid metabolism) in Streptomyces triticirhizae.
